KBase model GCF_000026105.1: Glycerophospholipid metabolism
Organism: Pseudomonas entomophila L48
105 reactions and 23 genes.
The model file names no subsystems; reactions are grouped by the subsystem or pathway that their identifiers have in BiGG, VMH, KEGG or MetaCyc, so a group may be only a fragment of its pathway.

- H2O + 1-Acyl-sn-glycero-3-phosphoethanolamine hexadec-9-enoyl <-> H+ + Glycerophosphoethanolamine + hexadecenoate in the cytosol. Lysophospholipase L1 (2-acylglycerophosphoethanolamine, n-C16:1) (periplasm) (EC 3.1.1.5), encoded by bipL [PSEEN_RS24310] and PSEEN_RS18350.
- H2O + 2-Acyl-sn-glycero-3-phosphoethanolamine dodecanoyl <-> H+ + Glycerophosphoethanolamine + ddca in the cytosol. Lysophospholipase L2 (2-acylglycerophosphoethanolamine, n-C12:0) (EC 3.1.1.5), encoded by bipL [PSEEN_RS24310] and PSEEN_RS18350.
- H2O + L-2-Lysophosphatidylethanolamine <-> H+ + Glycerophosphoethanolamine + octadecenoate in the cytosol. Lysophospholipase L1 (2-acylglycerophosphoethanolamine, n-C18:1) (periplasm) (EC 3.1.1.5), encoded by bipL [PSEEN_RS24310] and PSEEN_RS18350.
- H2O + 2-Acyl-sn-glycero-3-phosphoethanolamine (n-C16:0) <-> H+ + Palmitate + Glycerophosphoethanolamine in the cytosol. Lysophospholipase L2 (2-acylglycerophosphoethanolamine, n-C16:0) (EC 3.1.1.5), encoded by bipL [PSEEN_RS24310] and PSEEN_RS18350.
- H2O + 1-hexadecanoyl-sn-glycerol 3-phosphate <-> 2 H+ + Glycerol-3-phosphate + Palmitate in the cytosol. Lysophospholipase L1 (2-acylglycerophosphotidate, n-C16:0) (periplasm) (EC 3.1.1.5), encoded by bipL [PSEEN_RS24310] and PSEEN_RS18350.
- H2O + 2-dodecanoyl-sn-glycerol 3-phosphate <-> 2 H+ + Glycerol-3-phosphate + ddca in the cytosol. Lysophospholipase L2 (2-acylglycerophosphotidate, n-C12:0) (EC 3.1.1.5), encoded by bipL [PSEEN_RS24310] and PSEEN_RS18350.
- H2O + 1-dodecanoyl-sn-glycerol 3-phosphate <-> H+ + Glycerol-3-phosphate + ddca in the cytosol. Lysophospholipase L1 (2-acylglycerophosphotidate, n-C12:0) (periplasm) (EC 3.1.1.5), encoded by bipL [PSEEN_RS24310] and PSEEN_RS18350.
- H2O + 2-octadec-11-enoyl-sn-glycerol 3-phosphate <-> 2 H+ + Glycerol-3-phosphate + octadecenoate in the cytosol. Lysophospholipase L2 (2-acylglycerophosphotidate, n-C18:1) (EC 3.1.1.5), encoded by bipL [PSEEN_RS24310] and PSEEN_RS18350.
- H2O + 1-octadec-11-enoyl-sn-glycerol 3-phosphate <-> 2 H+ + Glycerol-3-phosphate + octadecenoate in the cytosol. Lysophospholipase L1 (2-acylglycerophosphotidate, n-C18:1) (periplasm) (EC 3.1.1.5), encoded by bipL [PSEEN_RS24310] and PSEEN_RS18350.
- NADP + Glycerol-3-phosphate <-> NADPH + H+ + Glycerone-phosphate in the cytosol. sn-Glycerol-3-phosphate:NADP+ 2-oxidoreductase (EC 1.1.1.94), encoded by PSEEN_RS16725.
- NAD + Glycerol-3-phosphate <-> NADH + H+ + Glycerone-phosphate in the cytosol. sn-Glycerol-3-phosphate:NAD+ 2-oxidoreductase (EC 1.1.1.8, 1.1.1.94), encoded by PSEEN_RS16725.
- FAD + H+ + Glycerol-3-phosphate <-> Glycerone-phosphate + FADH2 in the cytosol. sn-Glycerol-3-phosphate:(acceptor) 2-oxidoreductase (EC 1.1.5.3, 1.1.99.5), encoded by glpD [PSEEN_RS05555].
- H+ + Glycerol-3-phosphate + Octadecanoyl-ACP -> ACP + 1-octadecanoyl-sn-glycerol 3-phosphate in the cytosol. glycerol-3-phosphate acyltransferase (C18:0) (EC 2.3.1.15), encoded by plsB [PSEEN_RS19585] or (plsX [PSEEN_RS07515] and plsY [PSEEN_RS01915]).
- H2O + 1-octadecanoyl-sn-glycerol 3-phosphate <-> H+ + Glycerol-3-phosphate + ocdca in the cytosol. Lysophospholipase L1 (2-acylglycerophosphotidate, n-C18:0) (periplasm) (EC 3.1.1.5), encoded by bipL [PSEEN_RS24310] and PSEEN_RS18350.
- Glycerol-3-phosphate + CDP-1,2-dihexadecanoylglycerol <-> CMP + Phosphatidylglycerophosphate dihexadecanoyl in the cytosol. Phosphatidylglycerol synthase (n-C16:0) (EC 2.7.8.5), encoded by pgsA [PSEEN_RS15940] and PSEEN_RS03300.
- H2O + Phosphatidylglycerophosphate dihexadecanoyl -> Phosphate + H+ + Phosphatidylglycerol dihexadecanoyl in the cytosol. phosphatidylglycerol phosphate phosphatase (n-C16:0) (EC 3.1.3.27), encoded by PSEEN_RS02780.
- Glycerol-3-phosphate + CDP-1,2-dioctadec-11-enoylglycerol <-> CMP + Phosphatidylglycerophosphate dioctadec-11-enoyl in the cytosol. Phosphatidylglycerol synthase (n-C18:1) (EC 2.7.8.5), encoded by pgsA [PSEEN_RS15940] and PSEEN_RS03300.
- H2O + Phosphatidylglycerophosphate dioctadec-11-enoyl -> Phosphate + H+ + Phosphatidylglycerol dioctadec-11-enoyl in the cytosol. phosphatidylglycerol phosphate phosphatase (n-C18:1) (EC 3.1.3.27), encoded by PSEEN_RS02780.
- H2O + 2-octadecanoyl-sn-glycerol 3-phosphate <-> 2 H+ + Glycerol-3-phosphate + ocdca in the cytosol. Lysophospholipase L2 (2-acylglycerophosphotidate, n-C18:0) (EC 3.1.1.5), encoded by bipL [PSEEN_RS24310] and PSEEN_RS18350.
- H2O + 2-hexadec-9-enoyl-sn-glycerol 3-phosphate <-> 2 H+ + Glycerol-3-phosphate + hexadecenoate in the cytosol. Lysophospholipase L2 (2-acylglycerophosphotidate, n-C16:1) (EC 3.1.1.5), encoded by bipL [PSEEN_RS24310] and PSEEN_RS18350.
- Glycerol-3-phosphate + Dodecanoyl-ACP -> ACP + 1-dodecanoyl-sn-glycerol 3-phosphate in the cytosol. glycerol-3-phosphate acyltransferase (C12:0) (EC 2.3.1.15), encoded by plsB [PSEEN_RS19585] or (plsX [PSEEN_RS07515] and plsY [PSEEN_RS01915]).
- H+ + Dodecanoyl-ACP + 1-dodecanoyl-sn-glycerol 3-phosphate -> ACP + 1,2-didodecanoyl-sn-glycerol 3-phosphate in the cytosol. 1-tetradecanoyl-sn-glycerol 3-phosphate O-acyltransferase (n-C12:0) (EC 2.3.1.51), encoded by PSEEN_RS05280 and PSEEN_RS03280 and PSEEN_RS00060 and PSEEN_RS07160.
- CTP + 1,2-didodecanoyl-sn-glycerol 3-phosphate <-> PPi + H+ + CDP-1,2-didodecanoylglycerol in the cytosol. CDP-diacylglycerol synthetase (n-C12:0) (EC 2.7.7.41), encoded by PSEEN_RS19480 and PSEEN_RS03275.
- L-Serine + CDP-1,2-didodecanoylglycerol -> CMP + 2 H+ + phosphatidylserine didodecanoyl in the cytosol. Phosphatidylserine syntase (n-C12:0) (EC 2.7.8.8), encoded by pssA [PSEEN_RS21775].
- 2 H+ + phosphatidylserine didodecanoyl <-> CO2 + phosphatidylethanolamine didodecanoyl in the cytosol. Phosphatidylserine decarboxylase (n-C12:0) (EC 4.1.1.65), encoded by asd [PSEEN_RS22940].
- Glycerol-3-phosphate + CDP-1,2-didodecanoylglycerol <-> CMP + Phosphatidylglycerophosphate didodecanoyl in the cytosol. Phosphatidylglycerol synthase (n-C12:0) (EC 2.7.8.5), encoded by pgsA [PSEEN_RS15940] and PSEEN_RS03300.
- H2O + Phosphatidylglycerophosphate didodecanoyl -> Phosphate + H+ + Phosphatidylglycerol didodecanoyl in the cytosol. phosphatidylglycerol phosphate phosphatase (n-C14:0) (EC 3.1.3.27), encoded by PSEEN_RS02780.
- ATP + 1,2-Diacyl-sn-glycerol didodecanoyl <-> ADP + 1,2-didodecanoyl-sn-glycerol 3-phosphate in the cytosol. diacylglycerol kinase (n-C12:0) (EC 2.7.1.107), encoded by PSEEN_RS19020.
- Glycerol-3-phosphate + CDP-1,2-dioctadecanoylglycerol <-> CMP + Phosphatidylglycerophosphate dioctadecanoyl in the cytosol. Phosphatidylglycerol synthase (n-C18:0) (EC 2.7.8.5), encoded by pgsA [PSEEN_RS15940] and PSEEN_RS03300.
- H2O + Phosphatidylglycerophosphate dioctadecanoyl -> Phosphate + H+ + Phosphatidylglycerol dioctadecanoyl in the cytosol. phosphatidylglycerol phosphate phosphatase (n-C18:0) (EC 3.1.3.27), encoded by PSEEN_RS02780.
- H2O + 2-hexadecanoyl-sn-glycerol 3-phosphate <-> 2 H+ + Glycerol-3-phosphate + Palmitate in the cytosol. Lysophospholipase L2 (2-acylglycerophosphotidate, n-C16:0) (EC 3.1.1.5), encoded by bipL [PSEEN_RS24310] and PSEEN_RS18350.
- Glycerol-3-phosphate + Myristoyl-ACP -> ACP + 1-tetradecanoyl-sn-glycerol 3-phosphate in the cytosol. glycerol-3-phosphate acyltransferase (C14:0) (EC 2.3.1.15), encoded by plsB [PSEEN_RS19585] or (plsX [PSEEN_RS07515] and plsY [PSEEN_RS01915]).
- H+ + Myristoyl-ACP + 1-tetradecanoyl-sn-glycerol 3-phosphate -> ACP + 1,2-ditetradecanoyl-sn-glycerol 3-phosphate in the cytosol. 1-tetradecanoyl-sn-glycerol 3-phosphate O-acyltransferase (n-C14:0) (EC 2.3.1.51), encoded by PSEEN_RS05280 and PSEEN_RS03280 and PSEEN_RS00060 and PSEEN_RS07160.
- CTP + 1,2-ditetradecanoyl-sn-glycerol 3-phosphate <-> PPi + H+ + CDP-1,2-ditetradecanoylglycerol in the cytosol. CDP-diacylglycerol synthetase (n-C14:0) (EC 2.7.7.41), encoded by PSEEN_RS19480 and PSEEN_RS03275.
- L-Serine + CDP-1,2-ditetradecanoylglycerol -> CMP + 2 H+ + phosphatidylserine ditetradecanoyl in the cytosol. Phosphatidylserine syntase (n-C14:0) (EC 2.7.8.8), encoded by pssA [PSEEN_RS21775].
- 2 H+ + phosphatidylserine ditetradecanoyl <-> CO2 + phosphatidylethanolamine ditetradecanoyl in the cytosol. Phosphatidylserine decarboxylase (n-C14:0) (EC 4.1.1.65), encoded by asd [PSEEN_RS22940].
- Glycerol-3-phosphate + CDP-1,2-ditetradecanoylglycerol <-> CMP + Phosphatidylglycerophosphate ditetradecanoyl in the cytosol. Phosphatidylglycerol synthase (n-C14:0) (EC 2.7.8.5), encoded by pgsA [PSEEN_RS15940] and PSEEN_RS03300.
- H2O + Phosphatidylglycerophosphate ditetradecanoyl -> Phosphate + H+ + Phosphatidylglycerol ditetradecanoyl in the cytosol. phosphatidylglycerol phosphate phosphatase (n-C14:0) (EC 3.1.3.27), encoded by PSEEN_RS02780.
- ATP + 1,2-Diacyl-sn-glycerol ditetradecanoyl <-> ADP + 1,2-ditetradecanoyl-sn-glycerol 3-phosphate in the cytosol. diacylglycerol kinase (n-C14:0) (EC 2.7.1.107), encoded by PSEEN_RS19020.
- H2O + 1-tetradecanoyl-sn-glycerol 3-phosphate <-> H+ + Glycerol-3-phosphate + Myristic acid in the cytosol. Lysophospholipase L1 (2-acylglycerophosphotidate, n-C14:0) (periplasm) (EC 3.1.1.5), encoded by bipL [PSEEN_RS24310] and PSEEN_RS18350.
- 2 H+ + Glycerol-3-phosphate + Octadecenoyl-ACP -> ACP + 1-octadec-11-enoyl-sn-glycerol 3-phosphate in the cytosol. glycerol-3-phosphate acyltransferase (C18:1) (EC 2.3.1.15), encoded by plsB [PSEEN_RS19585] or (plsX [PSEEN_RS07515] and plsY [PSEEN_RS01915]).
- H+ + Octadecenoyl-ACP + 1-octadec-11-enoyl-sn-glycerol 3-phosphate -> ACP + 1,2-dioctadec-11-enoyl-sn-glycerol 3-phosphate in the cytosol. 1-octadec-7-enoyl-sn-glycerol 3-phosphate O-acyltransferase (n-C18:1) (EC 2.3.1.51), encoded by PSEEN_RS05280 and PSEEN_RS03280 and PSEEN_RS00060 and PSEEN_RS07160.
- ATP + 1,2-Diacyl-sn-glycerol dioctadec-11-enoyl <-> ADP + 1,2-dioctadec-11-enoyl-sn-glycerol 3-phosphate in the cytosol. diacylglycerol kinase (n-C18:1) (EC 2.7.1.107), encoded by PSEEN_RS19020.
- CTP + 1,2-dioctadec-11-enoyl-sn-glycerol 3-phosphate <-> PPi + H+ + CDP-1,2-dioctadec-11-enoylglycerol in the cytosol. CDP-diacylglycerol synthetase (n-C18:1) (EC 2.7.7.41), encoded by PSEEN_RS19480 and PSEEN_RS03275.
- L-Serine + CDP-1,2-dioctadec-11-enoylglycerol -> CMP + 2 H+ + phosphatidylserine dioctadec-11-enoyl in the cytosol. Phosphatidylserine syntase (n-C18:1) (EC 2.7.8.8), encoded by pssA [PSEEN_RS21775].
- 2 H+ + phosphatidylserine dioctadec-11-enoyl <-> CO2 + phosphatidylethanolamine dioctadec-11-enoyl in the cytosol. Phosphatidylserine decarboxylase (n-C18:1) (EC 4.1.1.65), encoded by asd [PSEEN_RS22940].
- Glycerol-3-phosphate + CDP-1,2-ditetradec-7-enoylglycerol <-> CMP + Phosphatidylglycerophosphate ditetradec-7-enoyl in the cytosol. Phosphatidylglycerol synthase (n-C14:1) (EC 2.7.8.5), encoded by pgsA [PSEEN_RS15940] and PSEEN_RS03300.
- H2O + Phosphatidylglycerophosphate ditetradec-7-enoyl -> Phosphate + H+ + Phosphatidylglycerol ditetradec-7-enoyl in the cytosol. phosphatidylglycerol phosphate phosphatase (n-C14:1) (EC 3.1.3.27), encoded by PSEEN_RS02780.
- H2O + 2-tetradecanoyl-sn-glycerol 3-phosphate <-> 2 H+ + Glycerol-3-phosphate + Myristic acid in the cytosol. Lysophospholipase L2 (2-acylglycerophosphotidate, n-C14:0) (EC 3.1.1.5), encoded by bipL [PSEEN_RS24310] and PSEEN_RS18350.
- 2 H+ + Glycerol-3-phosphate + Tetradecenoyl-ACP -> ACP + 1-tetradec-7-enoyl-sn-glycerol 3-phosphate in the cytosol. glycerol-3-phosphate acyltransferase (C14:1) (EC 2.3.1.15), encoded by plsB [PSEEN_RS19585] or (plsX [PSEEN_RS07515] and plsY [PSEEN_RS01915]).
- H2O + 1-tetradec-7-enoyl-sn-glycerol 3-phosphate -> 2 H+ + Glycerol-3-phosphate + tetradecenoate in the cytosol. Lysophospholipase L1 (2-acylglycerophosphotidate, n-C14:1) (periplasm) (EC 3.1.1.5), encoded by bipL [PSEEN_RS24310] and PSEEN_RS18350.
- 2 H+ + Glycerol-3-phosphate + Hexadecenoyl-ACP -> ACP + 1-hexadec-9-enoyl-sn-glycerol 3-phosphate in the cytosol. glycerol-3-phosphate acyltransferase (C16:1) (EC 2.3.1.15), encoded by plsB [PSEEN_RS19585] or (plsX [PSEEN_RS07515] and plsY [PSEEN_RS01915]).
- H+ + Hexadecenoyl-ACP + 1-hexadec-9-enoyl-sn-glycerol 3-phosphate -> ACP + 1,2-dihexadec-9-enoyl-sn-glycerol 3-phosphate in the cytosol. 1-hexadec-7-enoyl-sn-glycerol 3-phosphate O-acyltransferase (n-C16:1) (EC 2.3.1.51), encoded by PSEEN_RS05280 and PSEEN_RS03280 and PSEEN_RS00060 and PSEEN_RS07160.
- CTP + 1,2-dihexadec-9-enoyl-sn-glycerol 3-phosphate <-> PPi + H+ + CDP-1,2-dihexadec-9-enoylglycerol in the cytosol. CDP-diacylglycerol synthetase (n-C16:1) (EC 2.7.7.41), encoded by PSEEN_RS19480 and PSEEN_RS03275.
- L-Serine + CDP-1,2-dihexadec-9-enoylglycerol -> CMP + 2 H+ + phosphatidylserine dihexadec-9-enoyl in the cytosol. Phosphatidylserine syntase (n-C16:1) (EC 2.7.8.8), encoded by pssA [PSEEN_RS21775].
- 2 H+ + phosphatidylserine dihexadec-9-enoyl <-> CO2 + phosphatidylethanolamine dihexadec-9enoyl in the cytosol. Phosphatidylserine decarboxylase (n-C16:1) (EC 4.1.1.65), encoded by asd [PSEEN_RS22940].
- Glycerol-3-phosphate + CDP-1,2-dihexadec-9-enoylglycerol <-> CMP + Phosphatidylglycerophosphate dihexadec-9-enoyl in the cytosol. Phosphatidylglycerol synthase (n-C16:1) (EC 2.7.8.5), encoded by pgsA [PSEEN_RS15940] and PSEEN_RS03300.
- H2O + Phosphatidylglycerophosphate dihexadec-9-enoyl -> Phosphate + H+ + Phosphatidylglycerol dihexadec-9-enoyl in the cytosol. phosphatidylglycerol phosphate phosphatase (n-C16:1) (EC 3.1.3.27), encoded by PSEEN_RS02780.
- ATP + 1,2-Diacyl-sn-glycerol dihexadec-9-enoyl <-> ADP + 1,2-dihexadec-9-enoyl-sn-glycerol 3-phosphate in the cytosol. diacylglycerol kinase (n-C16:1) (EC 2.7.1.107), encoded by PSEEN_RS19020.
- H2O + 1-hexadec-9-enoyl-sn-glycerol 3-phosphate <-> 2 H+ + Glycerol-3-phosphate + hexadecenoate in the cytosol. Lysophospholipase L1 (2-acylglycerophosphotidate, n-C16:1) (periplasm) (EC 3.1.1.5), encoded by bipL [PSEEN_RS24310] and PSEEN_RS18350.
- 2 H+ + Glycerol-3-phosphate + Palmitoyl-ACP -> ACP + 1-hexadecanoyl-sn-glycerol 3-phosphate in the cytosol. glycerol-3-phosphate acyltransferase (C16:0) (EC 2.3.1.15), encoded by plsB [PSEEN_RS19585] or (plsX [PSEEN_RS07515] and plsY [PSEEN_RS01915]).
- H+ + Palmitoyl-ACP + 1-hexadecanoyl-sn-glycerol 3-phosphate -> ACP + 1,2-dihexadecanoyl-sn-glycerol 3-phosphate in the cytosol. 1-hexadecanoyl-sn-glycerol 3-phosphate O-acyltransferase (n-C16:0) (EC 2.3.1.51), encoded by PSEEN_RS05280 and PSEEN_RS03280 and PSEEN_RS00060 and PSEEN_RS07160.
- ATP + 1,2-Diacyl-sn-glycerol dihexadecanoyl <-> ADP + 1,2-dihexadecanoyl-sn-glycerol 3-phosphate in the cytosol. diacylglycerol kinase (n-C16:0) (EC 2.7.1.107), encoded by PSEEN_RS19020.
- CTP + 1,2-dihexadecanoyl-sn-glycerol 3-phosphate <-> PPi + H+ + CDP-1,2-dihexadecanoylglycerol in the cytosol. CDP-diacylglycerol synthetase (n-C16:0) (EC 2.7.7.41), encoded by PSEEN_RS19480 and PSEEN_RS03275.
- L-Serine + CDP-1,2-dihexadecanoylglycerol -> CMP + 2 H+ + phosphatidylserine dihexadecanoyl in the cytosol. Phosphatidylserine syntase (n-C16:0) (EC 2.7.8.8), encoded by pssA [PSEEN_RS21775].
- 2 H+ + phosphatidylserine dihexadecanoyl <-> CO2 + phosphatidylethanolamine dihexadecanoyl in the cytosol. Phosphatidylserine decarboxylase (n-C16:0) (EC 4.1.1.65), encoded by asd [PSEEN_RS22940].
- H2O + 1-Acyl-sn-glycero-3-phosphoglycerol hexadec-9-enoyl <-> H+ + Glycerophosphoglycerol + hexadecenoate in the cytosol. Lysophospholipase L1 (2-acylglycerophosphoglycerol, n-C16:1) (periplasm) (EC 3.1.1.5), encoded by bipL [PSEEN_RS24310] and PSEEN_RS18350.
- H2O + Glycerophosphoglycerol -> H+ + Glycerol-3-phosphate + Glycerol in the cytosol. Glycerophosphodiester phosphodiesterase (Glycerophosphoglycerol) (EC 3.1.4.46), encoded by PSEEN_RS17100 and PSEEN_RS20035.
- H2O + 2-Acyl-sn-glycero-3-phosphoglycerol dodecanoyl <-> H+ + ddca + Glycerophosphoglycerol in the cytosol. Lysophospholipase L2 (2-acylglycerophosphoglycerol, n-C12:0) (EC 3.1.1.5), encoded by bipL [PSEEN_RS24310] and PSEEN_RS18350.
- H2O + 1-Acyl-sn-glycero-3-phosphoethanolamine dodecanoyl <-> H+ + Glycerophosphoethanolamine + ddca in the cytosol. Lysophospholipase L1 (2-acylglycerophosphoethanolamine, n-C12:0) (periplasm) (EC 3.1.1.5), encoded by bipL [PSEEN_RS24310] and PSEEN_RS18350.
- H2O + 2-Acyl-sn-glycero-3-phosphoethanolamine octadec-11-enoyl <-> H+ + Glycerophosphoethanolamine + octadecenoate in the cytosol. Lysophospholipase L2 (2-acylglycerophosphoethanolamine, n-C18:1) (EC 3.1.1.5), encoded by bipL [PSEEN_RS24310] and PSEEN_RS18350.
- H2O + 2-Acyl-sn-glycero-3-phosphoethanolamine tetradecanoyl <-> H+ + Glycerophosphoethanolamine + Myristic acid in the cytosol. Lysophospholipase L2 (2-acylglycerophosphoethanolamine, n-C14:0) (EC 3.1.1.5), encoded by bipL [PSEEN_RS24310] and PSEEN_RS18350.
- H2O + 2-Acyl-sn-glycero-3-phosphoethanolamine (n-C18:0) <-> H+ + Glycerophosphoethanolamine + ocdca in the cytosol. Lysophospholipase L2 (2-acylglycerophosphoethanolamine, n-C18:0) (EC 3.1.1.5), encoded by bipL [PSEEN_RS24310] and PSEEN_RS18350.
- H2O + 1-Acyl-sn-glycero-3-phosphoethanolamine tetradecanoyl <-> H+ + Glycerophosphoethanolamine + Myristic acid in the cytosol. Lysophospholipase L1 (2-acylglycerophosphoethanolamine, n-C14:0) (periplasm) (EC 3.1.1.5), encoded by bipL [PSEEN_RS24310] and PSEEN_RS18350.
- H2O + Glycerophosphoethanolamine -> H+ + Glycerol-3-phosphate + Aminoethanol in the cytosol. sn-Glycero-3-phosphoethanolamine glycerophosphohydrolase (EC 3.1.4.2, 3.1.4.46), encoded by PSEEN_RS17100 and PSEEN_RS20035.
- Aminoethanol -> NH3 + Acetaldehyde in the cytosol. ethanolamine ammonia-lyase (acetaldehyde-forming) (EC 4.3.1.7), encoded by PSEEN_RS02955 or eutC [PSEEN_RS02950].
- H2O + 1-Acyl-sn-glycero-3-phosphoethanolamine hexadecanoyl <-> H+ + Palmitate + Glycerophosphoethanolamine in the cytosol. Lysophospholipase L1 (2-acylglycerophosphoethanolamine, n-C16:0) (periplasm) (EC 3.1.1.5), encoded by bipL [PSEEN_RS24310] and PSEEN_RS18350.
- H2O + 1-Acyl-sn-glycero-3-phosphoglycerol hexadecanoyl <-> H+ + Palmitate + Glycerophosphoglycerol in the cytosol. Lysophospholipase L1 (2-acylglycerophosphoglycerol, n-C16:0) (periplasm) (EC 3.1.1.5), encoded by bipL [PSEEN_RS24310] and PSEEN_RS18350.
- H2O + 2-Acyl-sn-glycero-3-phosphoglycerol hexadecanoyl <-> H+ + Palmitate + Glycerophosphoglycerol in the cytosol. Lysophospholipase L2 (2-acylglycerophosphoglycerol, n-C16:0) (EC 3.1.1.5), encoded by bipL [PSEEN_RS24310] and PSEEN_RS18350.
- H2O + 1-Acyl-sn-glycero-3-phosphoglycerol octadecanoyl <-> H+ + ocdca + Glycerophosphoglycerol in the cytosol. Lysophospholipase L1 (2-acylglycerophosphoglycerol, n-C18:0) (periplasm) (EC 3.1.1.5), encoded by bipL [PSEEN_RS24310] and PSEEN_RS18350.
- H2O + 2-Acyl-sn-glycero-3-phosphoglycerol octadecanoyl <-> H+ + ocdca + Glycerophosphoglycerol in the cytosol. Lysophospholipase L2 (2-acylglycerophosphoglycerol, n-C18:0) (EC 3.1.1.5), encoded by bipL [PSEEN_RS24310] and PSEEN_RS18350.
- H2O + 1-Acyl-sn-glycero-3-phosphoglycerol tetradec-7-enoyl <-> H+ + Glycerophosphoglycerol + tetradecenoate in the cytosol. Lysophospholipase L1 (2-acylglycerophosphoglycerol, n-C14:1) (periplasm) (EC 3.1.1.5), encoded by bipL [PSEEN_RS24310] and PSEEN_RS18350.
- H2O + 2-Acyl-sn-glycero-3-phosphoglycerol tetradecanoyl <-> H+ + Glycerophosphoglycerol + Myristic acid in the cytosol. Lysophospholipase L2 (2-acylglycerophosphoglycerol, n-C14:0) (EC 3.1.1.5), encoded by bipL [PSEEN_RS24310] and PSEEN_RS18350.
- H2O + 2-Acyl-sn-glycero-3-phosphoglycerol octadec-11-enoyl <-> H+ + Glycerophosphoglycerol + octadecenoate in the cytosol. Lysophospholipase L2 (2-acylglycerophosphoglycerol, n-C18:1) (EC 3.1.1.5), encoded by bipL [PSEEN_RS24310] and PSEEN_RS18350.
- H2O + 1-Acyl-sn-glycero-3-phosphoglycerol dodecanoyl <-> H+ + ddca + Glycerophosphoglycerol in the cytosol. Lysophospholipase L1 (2-acylglycerophosphoglycerol, n-C12:0) (periplasm) (EC 3.1.1.5), encoded by bipL [PSEEN_RS24310] and PSEEN_RS18350.
- H2O + 1-Acyl-sn-glycero-3-phosphoglycerol tetradecanoyl <-> H+ + Glycerophosphoglycerol + Myristic acid in the cytosol. Lysophospholipase L1 (2-acylglycerophosphoglycerol, n-C14:0) (periplasm) (EC 3.1.1.5), encoded by bipL [PSEEN_RS24310] and PSEEN_RS18350.
- H2O + 1-Acyl-sn-glycero-3-phosphoglycerol octadec-11-enoyl <-> H+ + Glycerophosphoglycerol + octadecenoate in the cytosol. Lysophospholipase L1 (2-acylglycerophosphoglycerol, n-C18:1) (periplasm) (EC 3.1.1.5), encoded by bipL [PSEEN_RS24310] and PSEEN_RS18350.
- H2O + 2-Acyl-sn-glycero-3-phosphoglycerol hexadec-9-enoyl <-> H+ + Glycerophosphoglycerol + hexadecenoate in the cytosol. Lysophospholipase L2 (2-acylglycerophosphoglycerol, n-C16:1) (EC 3.1.1.5), encoded by bipL [PSEEN_RS24310] and PSEEN_RS18350.
- H2O + 2-Acyl-sn-glycero-3-phosphoethanolamine hexadec-9-enoyl <-> H+ + Glycerophosphoethanolamine + hexadecenoate in the cytosol. Lysophospholipase L2 (2-acylglycerophosphoethanolamine, n-C16:1) (EC 3.1.1.5), encoded by bipL [PSEEN_RS24310] and PSEEN_RS18350.
- H2O + 1-Acyl-sn-glycero-3-phosphoethanolamine tetradec-7-enoyl <-> H+ + Glycerophosphoethanolamine + tetradecenoate in the cytosol. Lysophospholipase L1 (2-acylglycerophosphoethanolamine, n-C14:1) (periplasm) (EC 3.1.1.5), encoded by bipL [PSEEN_RS24310] and PSEEN_RS18350.
- H+ + Tetradecenoyl-ACP + 1-tetradec-7-enoyl-sn-glycerol 3-phosphate -> ACP + 1,2-ditetradec-7-enoyl-sn-glycerol 3-phosphate in the cytosol. 1-tetradec-7-enoyl-sn-glycerol 3-phosphate O-acyltransferase (n-C14:1) (EC 2.3.1.51), encoded by PSEEN_RS05280 and PSEEN_RS03280 and PSEEN_RS00060 and PSEEN_RS07160.
- ATP + 1,2-Diacyl-sn-glycerol ditetradec-7-enoyl <-> ADP + 1,2-ditetradec-7-enoyl-sn-glycerol 3-phosphate in the cytosol. diacylglycerol kinase (n-C14:1) (EC 2.7.1.107), encoded by PSEEN_RS19020.
- CTP + 1,2-ditetradec-7-enoyl-sn-glycerol 3-phosphate <-> PPi + H+ + CDP-1,2-ditetradec-7-enoylglycerol in the cytosol. CDP-diacylglycerol synthetase (n-C14:1) (EC 2.7.7.41), encoded by PSEEN_RS19480 and PSEEN_RS03275.
- L-Serine + CDP-1,2-ditetradec-7-enoylglycerol -> CMP + 2 H+ + phosphatidylserine ditetradec-7-enoyl in the cytosol. Phosphatidylserine syntase (n-C14:1) (EC 2.7.8.8), encoded by pssA [PSEEN_RS21775].
- 2 H+ + phosphatidylserine ditetradec-7-enoyl <-> CO2 + phosphatidylethanolamine ditetradec-7-enoyl in the cytosol. Phosphatidylserine decarboxylase (n-C14:1) (EC 4.1.1.65), encoded by asd [PSEEN_RS22940].
- 2 H+ + Octadecanoyl-ACP + 1-octadecanoyl-sn-glycerol 3-phosphate -> ACP + 1,2-dioctadecanoyl-sn-glycerol 3-phosphate in the cytosol. 1-octadecanoyl-sn-glycerol 3-phosphate O-acyltransferase (n-C18:0) (EC 2.3.1.51), encoded by PSEEN_RS05280 and PSEEN_RS03280 and PSEEN_RS00060 and PSEEN_RS07160.
- CTP + 1,2-dioctadecanoyl-sn-glycerol 3-phosphate <-> PPi + H+ + CDP-1,2-dioctadecanoylglycerol in the cytosol. CDP-diacylglycerol synthetase (n-C18:0) (EC 2.7.7.41), encoded by PSEEN_RS19480 and PSEEN_RS03275.
- L-Serine + CDP-1,2-dioctadecanoylglycerol -> CMP + 2 H+ + phosphatidylserine dioctadecanoyl in the cytosol. Phosphatidylserine syntase (n-C18:0) (EC 2.7.8.8), encoded by pssA [PSEEN_RS21775].
- 2 H+ + phosphatidylserine dioctadecanoyl <-> CO2 + phosphatidylethanolamine dioctadecanoyl in the cytosol. Phosphatidylserine decarboxylase (n-C18:0) (EC 4.1.1.65), encoded by asd [PSEEN_RS22940].
- ATP + 1,2-Diacyl-sn-glycerol dioctadecanoyl <-> ADP + 1,2-dioctadecanoyl-sn-glycerol 3-phosphate in the cytosol. diacylglycerol kinase (n-C18:0) (EC 2.7.1.107), encoded by PSEEN_RS19020.
- H2O + Glycerophosphocholine -> H+ + Glycerol-3-phosphate + Choline in the cytosol. sn-Glycero-3-phosphocholine glycerophosphohydrolase (EC 3.1.4.2, 3.1.4.46), encoded by PSEEN_RS17100 and PSEEN_RS20035.
- H2O + 2-Acyl-sn-glycero-3-phosphoglycerol tetradec-7-enoyl -> H+ + Glycerophosphoglycerol + tetradecenoate in the cytosol. Lysophospholipase L2 (2-acylglycerophosphoglycerol, n-C14:1) (EC 3.1.1.5), encoded by bipL [PSEEN_RS24310] and PSEEN_RS18350.
- H2O + 2-Acyl-sn-glycero-3-phosphoethanolamine tetradec-7-enoyl -> H+ + Glycerophosphoethanolamine + tetradecenoate in the cytosol. Lysophospholipase L2 (2-acylglycerophosphoethanolamine, n-C14:1) (EC 3.1.1.5), encoded by bipL [PSEEN_RS24310] and PSEEN_RS18350.
- H2O + H+ + L-2-Lysophosphatidylethanolamine -> Glycerophosphoethanolamine + ocdca in the cytosol. Lysophospholipase L1 (2-acylglycerophosphoethanolamine, n-C18:0) (periplasm) (EC 3.1.1.5), encoded by bipL [PSEEN_RS24310] and PSEEN_RS18350.
- H2O + 2-tetradec-7-enoyl-sn-glycerol 3-phosphate -> 2 H+ + Glycerol-3-phosphate + tetradecenoate in the cytosol. Lysophospholipase L2 (2-acylglycerophosphotidate, n-C14:1) (EC 3.1.1.5), encoded by bipL [PSEEN_RS24310] and PSEEN_RS18350.

Genes: bipL, PSEEN_RS18350, PSEEN_RS05280, PSEEN_RS03280, PSEEN_RS00060, PSEEN_RS07160, PSEEN_RS02955, eutC, PSEEN_RS19020, PSEEN_RS19480, PSEEN_RS03275, pssA, PSEEN_RS17100, PSEEN_RS20035, asd, PSEEN_RS02780, PSEEN_RS16725, plsB, plsX, plsY, pgsA, PSEEN_RS03300, glpD